Organism: Pseudolactococcus laudensis. Proteins placed by automatic annotation (unreviewed entries).

Sub-pathway: (R,R)-butane-2,3-diol from pyruvate
Step 2 of 3: acetolactate decarboxylase (EC 4.1.1.5). Genes: budA (HZR21_07295, A0A7V8N1D5)
  (2S)-2-acetolactate + H(+) = (R)-acetoin + CO2 [RHEA:21580]

Pathway: (R,R)-butane-2,3-diol biosynthesis (polyol metabolism) in Pseudolactococcus laudensis.
